One subsystem of EMBL GEMs Streptomyces hokutonensis R1 NS 10, a genome-scale metabolic model of Streptomyces hokutonensis R1 NS 10: 12 reactions and 20 genes.
The model file names no subsystems; reactions are grouped by the subsystem or pathway that their identifiers have in BiGG, VMH, KEGG or MetaCyc, so a group may be only a fragment of its pathway.

- CoA + S Succinyldihydrolipoamide → Succinyl-CoA + Dihydrolipoamide in the cytosol. Oxoglutarate dehydrogenase (dihydrolipoamide S-succinyltransferase) (EC 2.3.1.61), encoded by WP_078532906.1.
- ATP + CoA + Succinate ⇌ ADP + Phosphate + Succinyl-CoA in the cytosol. Succinyl-CoA synthetase (ADP-forming) (EC 6.2.1.5), encoded by WP_019066810.1 and WP_019066811.1.
- Fumarate + Menaquinol 8 → Menaquinone 8 + Succinate in the cytosol. Fumarate reductase, encoded by (WP_019066874.1 and WP_019066875.1 and WP_019066876.1 and WP_078532361.1) or (WP_019066875.1 and WP_019066876.1 and WP_019072027.1 and WP_078532361.1) or (WP_019066875.1 and WP_019066876.1 and WP_019072028.1 and WP_078532361.1).
- 2-Demethylmenaquinol 8 + Fumarate → 2-Demethylmenaquinone 8 + Succinate in the cytosol. Fumarate reductase (EC 1.3.99.1), encoded by (WP_019066874.1 and WP_019066875.1 and WP_019066876.1 and WP_078532361.1) or (WP_019066875.1 and WP_019066876.1 and WP_019072027.1 and WP_078532361.1) or (WP_019066875.1 and WP_019066876.1 and WP_019072028.1 and WP_078532361.1).
- Fumarate + H2O ⇌ L-Malate in the cytosol. Fumarase (EC 4.2.1.2), encoded by WP_019072739.1 or WP_019072742.1.
- L-Malate + NAD+ ⇌ H+ + NADH + Oxaloacetate in the cytosol. Malate dehydrogenase (EC 1.1.1.37), encoded by WP_019066823.1.
- Acetyl-CoA + H2O + Oxaloacetate → Citrate + CoA + H+ in the cytosol. Citrate synthase (EC 2.3.3.3), encoded by WP_019065715.1 or WP_019072933.1 or WP_019072934.1 or WP_019075672.1.
- Citrate ⇌ Isocitrate in the cytosol. Aconitase (EC 4.2.1.3), encoded by WP_019070714.1 or WP_019073908.1.
- Cis-Aconitate + H2O ⇌ Isocitrate in the cytosol. Aconitase (half-reaction B, Isocitrate hydro-lyase) (EC 4.2.1.3), encoded by WP_019070714.1.
- Isocitrate + NADP+ ⇌ 2-Oxoglutarate + CO2 + NADPH in the cytosol. Isocitrate dehydrogenase (NADP) (EC 1.1.1.42), encoded by WP_019072640.1.
- Citrate ⇌ Cis-Aconitate + H2O in the cytosol. Aconitase (half-reaction A, Citrate hydro-lyase) (EC 4.2.1.3), encoded by WP_019070714.1.
- FADH2 + Fumarate → FAD + Succinate in the cytosol. Succinate dehydrogenase (EC 1.3.5.1), encoded by WP_019068989.1 or (WP_019066874.1 and WP_019066875.1 and WP_019066876.1 and WP_078532361.1) or (WP_019066875.1 and WP_019066876.1 and WP_019072027.1 and WP_078532361.1) or (WP_019066875.1 and WP_019066876.1 and WP_019072028.1 and WP_078532361.1).

Genes: WP_019070714.1, WP_019073908.1, WP_078532906.1, WP_019065715.1, WP_019072933.1, WP_019072934.1, WP_019075672.1, WP_019066874.1, WP_019066875.1, WP_019066876.1, WP_078532361.1, WP_019072027.1, WP_019072028.1, WP_019072739.1, WP_019072742.1, WP_019072640.1, WP_019066823.1, WP_019068989.1, WP_019066810.1, WP_019066811.1

Subsystem: Citric Acid Cycle